Putrescine biosynthesis via L-ornithine pathway in Oryza meyeriana var. granulata

Class: Amine and polyamine biosynthesis. Proteins placed by automatic annotation (unreviewed entries).

Sub-pathway: putrescine from L-ornithine
Step 1 of 1: ornithine decarboxylase (EC 4.1.1.17). Genes: E2562_004697 (A0A6G1DD24)
  L-ornithine + H(+) = putrescine + CO2 [RHEA:22964]
